Clusters of the STRING functional association network
Organism: Bacillus mycoides

Nitrate assimilation, and Siroheme metabolic process: ARJ21841.1, narH, narJ, narI, ARJ21851.1, ARJ21852.1, ARJ21853.1, nirD, nirB, ARJ22317.1
Nitrate assimilation: ARJ21841.1, narH, narJ, narI, ARJ21851.1
Porphyrin-containing compound biosynthetic process, and Sulfate assimilation: hemL, hemZ, hemE, hemH, hemG, ARJ20829.1, CysT, CysW, CysA, ARJ21174.1, cysH, sat, cysC, ARJ21178.1, ARJ21179.1, cobA, ARJ21181.1, ARJ21182.1, cobA-2, hemG-2, ARJ22598.1, ARJ23911.1, hemL-2, ARJ24051.1, ARJ24052.1, hemC, ARJ24054.1, hemA
Porphyrin biosynthesis, and Anaerobic coproporphyrinogen-III oxidase: hemL, hemZ, hemE, hemH, hemG, cobA-2, hemG-2, ARJ23911.1, hemL-2, ARJ24051.1, ARJ24052.1, hemC, ARJ24054.1, hemA
Protoporphyrinogen IX metabolic process: cobA-2, hemL-2, ARJ24051.1, hemC, hemA
Oxidoreductase activity, acting on the CH-CH group of donors, oxygen as acceptor, and Ferrochelatase: hemZ, hemE, hemH, hemG, hemG-2, ARJ23911.1
Mixed, incl. Sulfate assimilation, and ABC-type sulfate transporter activity: ARJ20829.1, CysT, CysW, CysA, ARJ21174.1, cysH, sat, cysC, ARJ21178.1, ARJ21179.1, cobA, ARJ21181.1, ARJ21182.1, ARJ22598.1
Sulfate assimilation, and ABC-type sulfate transporter activity: ARJ20829.1, CysT, CysW, CysA, cysH, sat, cysC, ARJ21178.1
Mixed, incl. Iron-sulfur cluster assembly, and Rhodanese Homology Domain: ARJ20549.1, ARJ20550.1, ARJ20551.1, ARJ20552.1, ARJ20553.1, ARJ20554.1, ARJ20555.1, ARJ20556.1, ARJ20557.1, ARJ20558.1, ARJ22504.1, ARJ22682.1, ARJ22683.1, ARJ22684.1, B7492_17800, ARJ22929.1, ARJ22930.1, SpxA, ARJ23767.1, ARJ23980.1, ARJ23981.1, recD2, yrrB, trmU, ARJ23985.1, cymR, ARJ23987.1, ARJ24015.1, thiI, ARJ24210.1, ARJ24303.1, ARJ24309.1, ARJ24542.1, ARJ24551.1, sufB, sufU, sufS, sufD, sufC, ARJ24637.1
Mixed, incl. Iron-sulfur cluster assembly, and Sulfur relay system: ARJ22682.1, ARJ22683.1, ARJ22684.1, ARJ23980.1, ARJ23981.1, recD2, yrrB, trmU, ARJ23985.1, cymR, ARJ23987.1, ARJ24015.1, thiI, ARJ24210.1, ARJ24303.1, ARJ24542.1, ARJ24551.1, sufB, sufU, sufS, sufD, sufC, ARJ24637.1
Iron-sulfur cluster assembly, and THUMP domain: ARJ23985.1, ARJ24015.1, thiI, ARJ24210.1, ARJ24303.1, ARJ24542.1, ARJ24551.1, sufB, sufU, sufS, sufD, sufC, ARJ24637.1
[2Fe-2S] cluster assembly, and THUMP domain: ARJ23985.1, ARJ24015.1, thiI, ARJ24210.1, ARJ24303.1
SUF system FeS cluster assembly, SufBD, and Cysteine desulfurase activity: sufB, sufU, sufS, sufD, sufC
Mixed, incl. Response to endogenous stimulus, and AAA domain: recD2, yrrB, trmU, cymR, ARJ23987.1
Rhodanese Homology Domain, and TusA-like domain: ARJ20552.1, ARJ20553.1, ARJ20554.1, ARJ20555.1, ARJ20556.1, ARJ20557.1, ARJ20558.1, ARJ22504.1, ARJ23767.1, ARJ24309.1
TusA-like domain, and Sulfur dioxygenase activity: ARJ20553.1, ARJ20554.1, ARJ20555.1, ARJ20557.1, ARJ20558.1
Thiamine-containing compound metabolic process, and MTH1187/YkoF-like: thiM, thiE, ARJ20196.1, ARJ20197.1, ARJ20198.1, ARJ20199.1, tenA, ARJ20462.1, ARJ25066.1, ARJ20463.1, tenI, thiO, thiS, thiG, ARJ20468.1, thiD, tenA-2, ARJ22541.1, ARJ22542.1, ARJ22543.1, ARJ22544.1, ARJ22545.1, B7492_15575, ARJ22547.1, ARJ22548.1, yokD, ARJ22550.1, ARJ24357.1, ARJ24358.1, ARJ24359.1, ARJ24360.1, ARJ24361.1, thiC, pdxK
Thiamine-containing compound metabolic process, and MTH1187/YkoF-like: thiM, thiE, ARJ20196.1, ARJ20197.1, ARJ20198.1, ARJ20199.1, tenA, ARJ20462.1, ARJ25066.1, ARJ20463.1, tenI, thiO, thiS, thiG, ARJ20468.1, thiD, tenA-2, ARJ22541.1, ARJ22542.1, ARJ22543.1, ARJ22544.1, ARJ24357.1, ARJ24358.1, ARJ24359.1, ARJ24360.1, ARJ24361.1, thiC, pdxK
Thiamine biosynthetic process: thiM, thiE, tenA, ARJ20462.1, ARJ25066.1, ARJ20463.1, tenI, thiO, thiS, thiG, ARJ20468.1, thiD, tenA-2, thiC, pdxK
Thiamine metabolism: tenA, tenI, thiO, thiS, thiG, ARJ20468.1, thiD
Thiamine biosynthesis: thiM, thiE, tenA-2, thiC, pdxK
Mixed, incl. NMT1/THI5 like, and Thiamine diphosphate metabolic process: ARJ20196.1, ARJ20197.1, ARJ20198.1, ARJ20199.1, ARJ22541.1, ARJ22542.1, ARJ22543.1, ARJ22544.1, ARJ24357.1, ARJ24358.1, ARJ24359.1, ARJ24360.1, ARJ24361.1
Mixed, incl. SsuA/THI5-like, and MTH1187/YkoF-like: ARJ20196.1, ARJ20197.1, ARJ20198.1, ARJ20199.1, ARJ22541.1, ARJ22542.1, ARJ22543.1, ARJ22544.1
Mixed, incl. NMT1/THI5 like, and Protein of unknown function (DUF3986): ARJ24357.1, ARJ24358.1, ARJ24359.1, ARJ24360.1, ARJ24361.1
Mixed, incl. CoaB-like superfamily, and Aminoglycoside 3-N-acetyltransferase-like: B7492_15575, ARJ22547.1, ARJ22548.1, yokD, ARJ22550.1
Potassium ion transport, and UspA: ARJ20415.1, B7492_03845, ARJ20439.1, ARJ20444.1, ARJ20477.1, ARJ20478.1, kdpA, kdpB, kdpC, ARJ20482.1, ktrB, ARJ21049.1, ktrB-2, ARJ23547.1, fabG, ARJ24189.1, ARJ24508.1
Cation transporter, and Regulator of K+ conductance, N-terminal: ktrB, ARJ21049.1, ktrB-2, ARJ23547.1, ARJ24508.1
Potassium transport, and Ion channel: ARJ20478.1, kdpA, kdpB, kdpC, ARJ20482.1
Sporulation, and Protein of unknown function (DUF1657): spoVT, spoIIE, ytfJ, spmA, spmB, spoIVA, ARJ21530.1, spoIIP, spoIIP-2, ytfJ-2, cwlJ, ypeB, sleB, B7492_15720, ARJ23471.1, sigG, sigE, spoIIGA, ylbJ, ARJ23630.1, ARJ23631.1, spoVAE, spoVAD, spoVAC, ARJ23635.1, ARJ23636.1, sigF, spoIIAB, spoIIAA, spoIIM, spoIVB, spoIIIAG, spoIIIAF, spoIIIAE, spoIIIAD, spoIIIAC, spoIIIAB, spoIIIAA, ARJ25181.1, yqfD, yqfC, gpr, sigK, spoVB, ARJ24000.1, ytfJ-3, ARJ24202.1, yunB, ARJ24711.1, ARJ24712.1, spoVAC-2, spoVAD-2, spoVAE-2, ARJ24716.1, ARJ24717.1, spoIIID, spoIID, ARJ24893.1
Sporulation: spoVT, spoIIE, ytfJ, spmA, spmB, spoIVA, ARJ21530.1, spoIIP, spoIIP-2, ytfJ-2, cwlJ, ypeB, sleB, ARJ23471.1, sigG, sigE, spoIIGA, ylbJ, ARJ23630.1, ARJ23631.1, spoVAE, spoVAD, spoVAC, ARJ23635.1, ARJ23636.1, sigF, spoIIAB, spoIIAA, spoIIM, spoIVB, spoIIIAG, spoIIIAF, spoIIIAE, spoIIIAD, spoIIIAC, spoIIIAB, spoIIIAA, ARJ25181.1, yqfD, yqfC, gpr, sigK, spoVB, ARJ24000.1, yunB, spoIIID, spoIID, ARJ24893.1
Sporulation: spoVT, spoIIE, spoIVA, spoIIP, spoIIP-2, ARJ23471.1, sigG, sigE, spoIIGA, ylbJ, ARJ23630.1, ARJ23631.1, spoVAE, spoVAD, spoVAC, ARJ23635.1, ARJ23636.1, sigF, spoIIAB, spoIIAA, spoIIM, spoIVB, spoIIIAG, spoIIIAF, spoIIIAE, spoIIIAD, spoIIIAC, spoIIIAB, spoIIIAA, ARJ25181.1, yqfD, yqfC, gpr, sigK, spoVB, spoIIID, spoIID, ARJ24893.1
Mixed, incl. RNA polymerase sigma-70, and Stage III sporulation protein AC/AD family: spoVT, spoIIE, spoIVA, spoIIP, ARJ23471.1, sigG, sigE, spoIIGA, ylbJ, spoIIM, spoIVB, spoIIIAG, spoIIIAF, spoIIIAE, spoIIIAD, spoIIIAC, spoIIIAB, spoIIIAA, ARJ25181.1, yqfD, yqfC, gpr, sigK, spoIIID, ARJ24893.1
Mixed, incl. RNA polymerase sigma-70, and Sporulation: spoVT, spoIIE, spoIVA, spoIIP, ARJ23471.1, sigG, sigE, spoIIGA, ylbJ, spoIIM, spoIVB, yqfD, yqfC, gpr, sigK, spoIIID, ARJ24893.1
Mixed, incl. RNA polymerase sigma-70, and PDZ domain 6: spoVT, spoIVA, ARJ23471.1, sigG, sigE, spoIVB, gpr, sigK, spoIIID, ARJ24893.1
Mixed, incl. Cell wall assembly, and Transcription regulator, HTH DeoR-type, conserved site: spoVT, spoIVA, sigE, spoIIID, ARJ24893.1
Mixed, incl. Aspartyl protease, and Spore protein YabP/YqfC: spoIIE, spoIIP, spoIIGA, ylbJ, spoIIM, yqfD, yqfC
Stage III sporulation protein AC/AD family, and Sporulation: spoIIIAG, spoIIIAF, spoIIIAE, spoIIIAD, spoIIIAC
Mixed, incl. SpoVAC/SpoVAEB sporulation membrane protein, and STAS domain: ARJ23630.1, ARJ23631.1, spoVAE, spoVAD, spoVAC, ARJ23635.1, ARJ23636.1, sigF, spoIIAB, spoIIAA
SpoVAC/SpoVAEB sporulation membrane protein, and Stage V sporulation AD: ARJ23630.1, ARJ23631.1, spoVAE, spoVAD, spoVAC
Mixed, incl. Ribosomal small subunit binding, and Transcription antitermination: rbfA, infB, ARJ23382.1, nusA, rimP
